KBase model GCF_000017505.1: Vitamin B6 metabolism
Organism: Anaeromyxobacter sp. Fw109-5
8 reactions and 7 genes.
The model file names no subsystems; reactions are grouped by the subsystem or pathway that their identifiers have in BiGG, VMH, KEGG or MetaCyc, so a group may be only a fragment of its pathway.

reaction | equation | compartment | EC | gene rule | PMID
pyridoxine 5'-phosphate synthase | 1-deoxy-D-xylulose5-phosphate + 3-Amino-2-oxopropyl phosphate => 2 H2O + Phosphate + H+ + Pyridoxine phosphate | cytosol | 2.6.99.2 | ANAE109_RS11930 | -
Pyridoxine 5-phosphate:oxygen oxidoreductase (deaminating) | O2 + Pyridoxine phosphate => Pyridoxal phosphate + H2O2 | cytosol | 1.4.3.5 | ANAE109_RS08665 | -
D-erythrose 4-phosphate:NAD+ oxidoreductase | H2O + NAD + D-Erythrose4-phosphate => NADH + 2 H+ + 4-Phosphoerythronate | cytosol | 1.2.1.72 | ANAE109_RS11665 | -
Pyridoxamine-5'-phosphate:oxygen oxidoreductase (deaminating) | H2O + O2 + Pyridoxamine phosphate => NH3 + Pyridoxal phosphate + H2O2 | cytosol | 1.4.3.5 | ANAE109_RS08665 | -
NAD-dependent threonine 4-phosphate dehydrogenase | NAD + 4-(Phosphonooxy)-threonine <=> NADH + H+ + 2-Amino-3-oxo-4-phosphonooxybutyrate | cytosol | 1.1.1.262 | ANAE109_RS22985 | -
O-Phospho-4-hydroxy-L-threonine phospho-lyase (adding water) | H2O + 4-(Phosphonooxy)-threonine => Phosphate + 4-Hydroxy-L-threonine | cytosol | 4.2.3.1 | ANAE109_RS18510 and ANAE109_RS10600 | -
O-Phospho-4-hydroxy-L-threonine:2-oxoglutarate aminotransferase | 2-Oxoglutarate + 4-(Phosphonooxy)-threonine <=> L-Glutamate + 2-Oxo-3-hydroxy-4-phosphobutanoate | cytosol | 2.6.1.52 | ANAE109_RS08765 | -
Pyridoxal 5-phosphate synthase | L-Glutamine + Glyceraldehyde3-phosphate + D-Ribulose5-phosphate => 3 H2O + Phosphate + Pyridoxal phosphate + L-Glutamate + H+ | cytosol | - | - | -